Thiamine diphosphate biosynthesis in Hymenobacter setariae

Class: Cofactor biosynthesis. Proteins placed by automatic annotation (unreviewed entries).

Sub-pathway: thiamine phosphate from 4-amino-2-methyl-5-diphosphomethylpyrimidine and 4-methyl-5-(2-phosphoethyl)-thiazole
Step 1 of 1: thiamine phosphate synthase (EC 2.5.1.3). Genes: thiE (FNT36_11630, A0A558BUG7)
  2-[(2R,5Z)-2-carboxy-4-methylthiazol-5(2H)-ylidene]ethyl phosphate + 4-amino-2-methyl-5-(diphosphooxymethyl)pyrimidine + 2 H(+) = thiamine phosphate + CO2 + diphosphate [RHEA:47844]
  2-(2-carboxy-4-methylthiazol-5-yl)ethyl phosphate + 4-amino-2-methyl-5-(diphosphooxymethyl)pyrimidine + 2 H(+) = thiamine phosphate + CO2 + diphosphate [RHEA:47848]
  4-methyl-5-(2-phosphooxyethyl)-thiazole + 4-amino-2-methyl-5-(diphosphooxymethyl)pyrimidine + H(+) = thiamine phosphate + diphosphate [RHEA:22328]

Sub-pathway: thiamine diphosphate from thiamine phosphate
Step 1 of 1: thiamine-phosphate kinase (EC 2.7.4.16). Genes: thiL (FNT36_19825, A0A558BPL8)
  thiamine phosphate + ATP = thiamine diphosphate + ADP [RHEA:15913]

Not placed at a step:
Member: phosphomethylpyrimidine synthase (EC 4.1.99.17). Genes: thiC (FNT36_11640, A0A558BUJ5)
  5-amino-1-(5-phospho-beta-D-ribosyl)imidazole + S-adenosyl-L-methionine = 4-amino-2-methyl-5-(phosphooxymethyl)pyrimidine + CO + 5'-deoxyadenosine + formate + L-methionine + 3 H(+) [RHEA:24840]
Member: thiazole synthase (EC 2.8.1.10). Genes: thiG (FNT36_11625, A0A558BUF7)
  [ThiS sulfur-carrier protein]-C-terminal-Gly-aminoethanethioate + 2-iminoacetate + 1-deoxy-D-xylulose 5-phosphate = [ThiS sulfur-carrier protein]-C-terminal Gly-Gly + 2-[(2R,5Z)-2-carboxy-4-methylthiazol-5(2H)-ylidene]ethyl phosphate + 2 H2O + H(+) [RHEA:26297]
